1-deoxy-D-xylulose 5-phosphate biosynthesis in Rhabdobacter roseus

Class: Metabolic intermediate biosynthesis. Proteins placed by automatic annotation (unreviewed entries).

Sub-pathway: 1-deoxy-D-xylulose 5-phosphate from D-glyceraldehyde 3-phosphate and pyruvate
Step 1 of 1: 1-deoxy-D-xylulose-5-phosphate synthase (EC 2.2.1.7). Genes: dxs (HNQ92_000260, A0A840TQW4)
  D-glyceraldehyde 3-phosphate + pyruvate + H(+) = 1-deoxy-D-xylulose 5-phosphate + CO2 [RHEA:12605]
